PLAU
Organism: Homo sapiens
Evidence: text mining, prediction, high-throughput screens or automatic expansion of pathway diagrams; not curated as such by hand
Identifier: P00749
Protein name: Urokinase-type plasminogen activator

Text-mined or predicted regulation:
MYC (Myc proto-oncogene protein) induces transcription of PLAU [ExTRI, GEREDB; PMID 17382917, 20123981, 22550094]
FOXP3 (Forkhead box protein P3) represses transcription of PLAU [GEREDB; PMID 19628330]
GTF3A (Transcription factor IIIA) induces transcription of PLAU [ExTRI; PMID 8968087]
JUND (Transcription factor JunD) induces transcription of PLAU [GEREDB; PMID 8547215]
KAT7 (Histone acetyltransferase KAT7) induces transcription of PLAU [ExTRI; PMID 23340304]
MBD2 (Methyl-CpG-binding domain protein 2) induces transcription of PLAU [ExTRI; PMID 12198113]
REL (Proto-oncogene c-Rel) induces transcription of PLAU [GEREDB; PMID 9914486]
RXRA (Retinoic acid receptor RXR-alpha) induces transcription of PLAU [GEREDB; PMID 10361124]
SPI1 (Transcription factor PU.1) induces transcription of PLAU [GEREDB; PMID 9743289]
Transcription factors without a cited paper, each regulates transcription of PLAU: E2F2, E2F3 [RegNetwork, TRED, DoRothEA confidence D]; ERG [IntAct, DoRothEA confidence D]; ESR1, FOXA1, GATA2, HNF4A, MITF, TAL1, TFAP2C [PAZAR, DoRothEA confidence D]; PAX6, VDR [ReMap, DoRothEA confidence D]